Protein modification > phosphorylation > TKL protein kinase superfamily > protein kinase (LRR-XIV)
Medicago truncatula, MapMan bin assignment (PLAZA 5.0)

Identifier: 18.4.1.14
Parent bin: Protein modification > phosphorylation > TKL protein kinase superfamily

Genes assigned to this bin (2):
- Medtr3g116640
- Medtr1g022265
